7,8-dihydroneopterin triphosphate biosynthesis in Erythrobacter insulae

Class: Cofactor biosynthesis. Proteins placed by automatic annotation (unreviewed entries).

Sub-pathway: 7,8-dihydroneopterin triphosphate from GTP
Step 1 of 1: GTP cyclohydrolase I (EC 3.5.4.16). Genes: folE (FGU71_13655, A0A547P7B1)
  GTP + H2O = 7,8-dihydroneopterin 3'-triphosphate + formate + H(+) [RHEA:17473]
